Organism: Algoriphagus hitonicola. Proteins placed by automatic annotation (unreviewed entries).

Member: UDP-3-O-(3-hydroxymyristoyl)glucosamine N-acyltransferase (EC 2.3.1.191). Genes: lpxD (SAMN04487988_10521, A0A1I2SQM0)
  a UDP-3-O-[(3R)-3-hydroxyacyl]-alpha-D-glucosamine + a (3R)-hydroxyacyl-[ACP] = a UDP-2-N,3-O-bis[(3R)-3-hydroxyacyl]-alpha-D-glucosamine + holo-[ACP] + H(+) [RHEA:53836]

Pathway: LPS lipid A biosynthesis (bacterial outer membrane biogenesis) in Algoriphagus hitonicola.
